Clusters of the STRING functional association network
Organism: Diploscapter pachys

Androgen biosynthesis, and 3-hydroxyacyl-CoA dehydratase activity: WR25_26157 (Very-long-chain (3R)-3-hydroxyacyl-CoA dehydratase); WR25_23292 (Uncharacterized protein); WR25_20397 (Elongation of very long chain fatty acids protein); WR25_07797 (SCP2 domain-containing protein); WR25_19986 (Very-long-chain (3R)-3-hydroxyacyl-CoA dehydratase); WR25_11977 (Uncharacterized protein); WR25_17306 (Uncharacterized protein); WR25_19821 (Uncharacterized protein); WR25_02255 (SCP2 domain-containing protein); WR25_25093 (Elongation of very long chain fatty acids protein); WR25_12727 (Uncharacterized protein); WR25_24214 (Uncharacterized protein); WR25_17734 (Very-long-chain (3R)-3-hydroxyacyl-CoA dehydratase)
Mixed, incl. 3-hydroxyacyl-CoA dehydratase activity, and Very-long-chain 3-ketoacyl-CoA synthase activity: WR25_23292 (Uncharacterized protein); WR25_20397 (Elongation of very long chain fatty acids protein); WR25_19986 (Very-long-chain (3R)-3-hydroxyacyl-CoA dehydratase); WR25_11977 (Uncharacterized protein); WR25_17306 (Uncharacterized protein); WR25_25093 (Elongation of very long chain fatty acids protein); WR25_17734 (Very-long-chain (3R)-3-hydroxyacyl-CoA dehydratase)
Androgen biosynthesis, and SCP2 sterol-binding domain: WR25_26157 (Very-long-chain (3R)-3-hydroxyacyl-CoA dehydratase); WR25_07797 (SCP2 domain-containing protein); WR25_19821 (Uncharacterized protein); WR25_02255 (SCP2 domain-containing protein); WR25_12727 (Uncharacterized protein); WR25_24214 (Uncharacterized protein)
ELO family: WR25_12094 (Elongation of very long chain fatty acids protein); WR25_20880 (Elongation of very long chain fatty acids protein); WR25_20879 (Elongation of very long chain fatty acids protein); WR25_22498 (Elongation of very long chain fatty acids protein); WR25_22497 (Elongation of very long chain fatty acids protein); WR25_04366 (Uncharacterized protein); WR25_05235 (Uncharacterized protein); WR25_26693 (Elongation of very long chain fatty acids protein); WR25_15046 (Elongation of very long chain fatty acids protein); WR25_21499 (Elongation of very long chain fatty acids protein)
Very-long-chain 3-ketoacyl-CoA synthase activity, and Acyl-CoA desaturase: WR25_12094 (Elongation of very long chain fatty acids protein); WR25_04366 (Uncharacterized protein); WR25_26693 (Elongation of very long chain fatty acids protein); WR25_15046 (Elongation of very long chain fatty acids protein); WR25_21499 (Elongation of very long chain fatty acids protein)
ELO family: WR25_20880 (Elongation of very long chain fatty acids protein); WR25_20879 (Elongation of very long chain fatty acids protein); WR25_22498 (Elongation of very long chain fatty acids protein); WR25_22497 (Elongation of very long chain fatty acids protein); WR25_05235 (Uncharacterized protein)
MOSC domain, and Cytochrome b5, heme-binding site: WR25_15734 (MOSC domain-containing protein); WR25_08829 (Cytochrome b5 heme-binding domain-containing protein); WR25_02987 (MOSC domain-containing protein); WR25_05341 (Cytochrome b5 heme-binding domain-containing protein); WR25_16288 (MOSC domain-containing protein); WR25_22477 (MOSC domain-containing protein); WR25_06792 (Cytochrome b5 heme-binding domain-containing protein); WR25_22384 (MOSC domain-containing protein); WR25_15117 (Cytochrome b5 heme-binding domain-containing protein); WR25_22332 (MOSC domain-containing protein)
MOSC, N-terminal beta barrel, and Cytochrome b5, heme-binding site: WR25_02987 (MOSC domain-containing protein); WR25_05341 (Cytochrome b5 heme-binding domain-containing protein); WR25_22384 (MOSC domain-containing protein); WR25_15117 (Cytochrome b5 heme-binding domain-containing protein); WR25_22332 (MOSC domain-containing protein)
Sugar/inositol transporter: WR25_15911 (MFS domain-containing protein); WR25_22410 (MFS domain-containing protein); WR25_17004 (MFS domain-containing protein); WR25_20406 (MFS domain-containing protein); WR25_18774 (MFS domain-containing protein); WR25_01698 (MFS domain-containing protein); WR25_08339 (MFS domain-containing protein); WR25_02671 (MFS domain-containing protein); WR25_26858 (MFS domain-containing protein); WR25_02030 (MFS domain-containing protein); WR25_03608 (MFS domain-containing protein); WR25_03611 (MFS domain-containing protein); WR25_19844 (MFS domain-containing protein); WR25_19467 (MFS domain-containing protein); WR25_05465 (Uncharacterized protein); WR25_17556 (MFS domain-containing protein); WR25_26187 (MFS domain-containing protein); WR25_03323 (MFS domain-containing protein); WR25_14567 (MFS domain-containing protein); WR25_09358 (MFS domain-containing protein); WR25_22281 (MFS domain-containing protein); WR25_16268 (MFS domain-containing protein); WR25_16441 (MFS domain-containing protein); WR25_10687 (MFS domain-containing protein); WR25_06071 (MFS domain-containing protein); WR25_03786 (MFS domain-containing protein); WR25_20256 (MFS domain-containing protein); WR25_03016 (MFS domain-containing protein); WR25_15208 (MFS domain-containing protein); WR25_12623 (MFS domain-containing protein); WR25_09210 (MFS domain-containing protein); WR25_19640 (MFS domain-containing protein)
Sugar/inositol transporter: WR25_15911 (MFS domain-containing protein); WR25_22410 (MFS domain-containing protein); WR25_17004 (MFS domain-containing protein); WR25_20406 (MFS domain-containing protein); WR25_18774 (MFS domain-containing protein); WR25_01698 (MFS domain-containing protein); WR25_02671 (MFS domain-containing protein); WR25_26858 (MFS domain-containing protein); WR25_02030 (MFS domain-containing protein); WR25_03611 (MFS domain-containing protein); WR25_19844 (MFS domain-containing protein); WR25_19467 (MFS domain-containing protein); WR25_17556 (MFS domain-containing protein); WR25_26187 (MFS domain-containing protein); WR25_03323 (MFS domain-containing protein); WR25_14567 (MFS domain-containing protein); WR25_22281 (MFS domain-containing protein); WR25_16268 (MFS domain-containing protein); WR25_16441 (MFS domain-containing protein); WR25_10687 (MFS domain-containing protein); WR25_06071 (MFS domain-containing protein); WR25_03786 (MFS domain-containing protein); WR25_20256 (MFS domain-containing protein); WR25_03016 (MFS domain-containing protein); WR25_12623 (MFS domain-containing protein); WR25_09210 (MFS domain-containing protein)
Sugar/inositol transporter: WR25_15911 (MFS domain-containing protein); WR25_17004 (MFS domain-containing protein); WR25_20406 (MFS domain-containing protein); WR25_18774 (MFS domain-containing protein); WR25_02030 (MFS domain-containing protein); WR25_03611 (MFS domain-containing protein); WR25_19844 (MFS domain-containing protein); WR25_17556 (MFS domain-containing protein); WR25_26187 (MFS domain-containing protein); WR25_14567 (MFS domain-containing protein); WR25_16441 (MFS domain-containing protein); WR25_10687 (MFS domain-containing protein); WR25_12623 (MFS domain-containing protein)
Sugar/inositol transporter: WR25_18774 (MFS domain-containing protein); WR25_02030 (MFS domain-containing protein); WR25_03611 (MFS domain-containing protein); WR25_26187 (MFS domain-containing protein); WR25_14567 (MFS domain-containing protein)
Sugar/inositol transporter: WR25_15911 (MFS domain-containing protein); WR25_20406 (MFS domain-containing protein); WR25_19844 (MFS domain-containing protein); WR25_17556 (MFS domain-containing protein); WR25_16441 (MFS domain-containing protein); WR25_12623 (MFS domain-containing protein)
Sugar/inositol transporter: WR25_01698 (MFS domain-containing protein); WR25_02671 (MFS domain-containing protein); WR25_03323 (MFS domain-containing protein); WR25_22281 (MFS domain-containing protein); WR25_20256 (MFS domain-containing protein); WR25_03016 (MFS domain-containing protein); WR25_09210 (MFS domain-containing protein)
Nucleotide-sugar metabolic process, and Cell septum: WR25_24933 (Uncharacterized protein); WR25_15714 (Uncharacterized protein); WR25_09504 (NAD(P)-bd_dom domain-containing protein); WR25_14069 (Epimerase domain-containing protein); WR25_20709 (Epimerase domain-containing protein); WR25_24624 (Uncharacterized protein); WR25_22485 (Glycos_transf_1 domain-containing protein); WR25_22398 (NAD(P)-bd_dom domain-containing protein); WR25_20423 (NTP_transferase domain-containing protein); WR25_10420 (Uncharacterized protein); WR25_03870 (UTP--glucose-1-phosphate uridylyltransferase); WR25_18785 (NAD(P)-bd_dom domain-containing protein); WR25_20036 (Uncharacterized protein); WR25_13513 (NAD(P)-bd_dom domain-containing protein); WR25_10489 (NTP_transferase domain-containing protein); WR25_02967 (Uncharacterized protein); WR25_25686 (Uncharacterized protein); WR25_25696 (Epimerase domain-containing protein); WR25_25687 (NAD(P)-bd_dom domain-containing protein); WR25_25693 (Uncharacterized protein); WR25_18214 (NTP_transferase domain-containing protein); WR25_18213 (Uncharacterized protein); WR25_03044 (Phosphomannomutase); WR25_12619 (Uncharacterized protein); WR25_16972 (Epimerase domain-containing protein); WR25_05898 (Epimerase domain-containing protein); WR25_21094 (UTP--glucose-1-phosphate uridylyltransferase); WR25_06802 (NAD(P)-bd_dom domain-containing protein); WR25_15177 (Fucokinase domain-containing protein); WR25_11636 (Uncharacterized protein); WR25_11635 (Uncharacterized protein); WR25_13668 (NAD(P)-bd_dom domain-containing protein); WR25_25948 (Uncharacterized protein); WR25_02551 (UDP-glucose 6-dehydrogenase); WR25_26342 (Uncharacterized protein); WR25_01133 (Uncharacterized protein); WR25_01904 (Uncharacterized protein); WR25_17032 (NAD(P)-bd_dom domain-containing protein); WR25_10628 (NTP_transferase domain-containing protein); WR25_20899 (Uncharacterized protein); WR25_23985 (Uncharacterized protein); WR25_18349 (Uncharacterized protein); WR25_16690 (GHMP_kinases_N domain-containing protein); WR25_22437 (Dolichol-phosphate mannosyltransferase subunit 1); WR25_06110 (NAD(P)-bd_dom domain-containing protein); WR25_22130 (NAD(P)-bd_dom domain-containing protein); WR25_18431 (UDPG_MGDP_dh_C domain-containing protein)
Nucleotide-sugar metabolic process, and Cell septum: WR25_24933 (Uncharacterized protein); WR25_09504 (NAD(P)-bd_dom domain-containing protein); WR25_20709 (Epimerase domain-containing protein); WR25_24624 (Uncharacterized protein); WR25_22485 (Glycos_transf_1 domain-containing protein); WR25_22398 (NAD(P)-bd_dom domain-containing protein); WR25_20423 (NTP_transferase domain-containing protein); WR25_10420 (Uncharacterized protein); WR25_03870 (UTP--glucose-1-phosphate uridylyltransferase); WR25_18785 (NAD(P)-bd_dom domain-containing protein); WR25_20036 (Uncharacterized protein); WR25_13513 (NAD(P)-bd_dom domain-containing protein); WR25_10489 (NTP_transferase domain-containing protein); WR25_25686 (Uncharacterized protein); WR25_25696 (Epimerase domain-containing protein); WR25_25687 (NAD(P)-bd_dom domain-containing protein); WR25_25693 (Uncharacterized protein); WR25_18214 (NTP_transferase domain-containing protein); WR25_18213 (Uncharacterized protein); WR25_03044 (Phosphomannomutase); WR25_12619 (Uncharacterized protein); WR25_05898 (Epimerase domain-containing protein); WR25_21094 (UTP--glucose-1-phosphate uridylyltransferase); WR25_06802 (NAD(P)-bd_dom domain-containing protein); WR25_11636 (Uncharacterized protein); WR25_11635 (Uncharacterized protein); WR25_13668 (NAD(P)-bd_dom domain-containing protein); WR25_25948 (Uncharacterized protein); WR25_02551 (UDP-glucose 6-dehydrogenase); WR25_26342 (Uncharacterized protein); WR25_01133 (Uncharacterized protein); WR25_01904 (Uncharacterized protein); WR25_17032 (NAD(P)-bd_dom domain-containing protein); WR25_10628 (NTP_transferase domain-containing protein); WR25_20899 (Uncharacterized protein); WR25_18349 (Uncharacterized protein); WR25_22437 (Dolichol-phosphate mannosyltransferase subunit 1); WR25_22130 (NAD(P)-bd_dom domain-containing protein); WR25_18431 (UDPG_MGDP_dh_C domain-containing protein)
Nucleotide-sugar metabolic process, and Mannosyltransferase ALG2: WR25_24933 (Uncharacterized protein); WR25_09504 (NAD(P)-bd_dom domain-containing protein); WR25_20709 (Epimerase domain-containing protein); WR25_24624 (Uncharacterized protein); WR25_22485 (Glycos_transf_1 domain-containing protein); WR25_22398 (NAD(P)-bd_dom domain-containing protein); WR25_20423 (NTP_transferase domain-containing protein); WR25_10420 (Uncharacterized protein); WR25_03870 (UTP--glucose-1-phosphate uridylyltransferase); WR25_18785 (NAD(P)-bd_dom domain-containing protein); WR25_20036 (Uncharacterized protein); WR25_13513 (NAD(P)-bd_dom domain-containing protein); WR25_10489 (NTP_transferase domain-containing protein); WR25_25686 (Uncharacterized protein); WR25_25696 (Epimerase domain-containing protein); WR25_25687 (NAD(P)-bd_dom domain-containing protein); WR25_25693 (Uncharacterized protein); WR25_18214 (NTP_transferase domain-containing protein); WR25_18213 (Uncharacterized protein); WR25_03044 (Phosphomannomutase); WR25_12619 (Uncharacterized protein); WR25_05898 (Epimerase domain-containing protein); WR25_21094 (UTP--glucose-1-phosphate uridylyltransferase); WR25_06802 (NAD(P)-bd_dom domain-containing protein); WR25_13668 (NAD(P)-bd_dom domain-containing protein); WR25_25948 (Uncharacterized protein); WR25_02551 (UDP-glucose 6-dehydrogenase); WR25_17032 (NAD(P)-bd_dom domain-containing protein); WR25_10628 (NTP_transferase domain-containing protein); WR25_22437 (Dolichol-phosphate mannosyltransferase subunit 1); WR25_22130 (NAD(P)-bd_dom domain-containing protein); WR25_18431 (UDPG_MGDP_dh_C domain-containing protein)
Nucleotide-sugar metabolic process: WR25_24933 (Uncharacterized protein); WR25_09504 (NAD(P)-bd_dom domain-containing protein); WR25_20709 (Epimerase domain-containing protein); WR25_24624 (Uncharacterized protein); WR25_22485 (Glycos_transf_1 domain-containing protein); WR25_22398 (NAD(P)-bd_dom domain-containing protein); WR25_20423 (NTP_transferase domain-containing protein); WR25_10420 (Uncharacterized protein); WR25_03870 (UTP--glucose-1-phosphate uridylyltransferase); WR25_18785 (NAD(P)-bd_dom domain-containing protein); WR25_20036 (Uncharacterized protein); WR25_13513 (NAD(P)-bd_dom domain-containing protein); WR25_10489 (NTP_transferase domain-containing protein); WR25_18214 (NTP_transferase domain-containing protein); WR25_03044 (Phosphomannomutase); WR25_05898 (Epimerase domain-containing protein); WR25_21094 (UTP--glucose-1-phosphate uridylyltransferase); WR25_06802 (NAD(P)-bd_dom domain-containing protein); WR25_13668 (NAD(P)-bd_dom domain-containing protein); WR25_25948 (Uncharacterized protein); WR25_02551 (UDP-glucose 6-dehydrogenase); WR25_17032 (NAD(P)-bd_dom domain-containing protein); WR25_10628 (NTP_transferase domain-containing protein); WR25_22437 (Dolichol-phosphate mannosyltransferase subunit 1); WR25_22130 (NAD(P)-bd_dom domain-containing protein); WR25_18431 (UDPG_MGDP_dh_C domain-containing protein)
dTDP-glucose 4,6-dehydratase activity, and Glucuronidation: WR25_24933 (Uncharacterized protein); WR25_22485 (Glycos_transf_1 domain-containing protein); WR25_22398 (NAD(P)-bd_dom domain-containing protein); WR25_10420 (Uncharacterized protein); WR25_03870 (UTP--glucose-1-phosphate uridylyltransferase); WR25_18785 (NAD(P)-bd_dom domain-containing protein); WR25_13513 (NAD(P)-bd_dom domain-containing protein); WR25_18214 (NTP_transferase domain-containing protein); WR25_05898 (Epimerase domain-containing protein); WR25_21094 (UTP--glucose-1-phosphate uridylyltransferase); WR25_06802 (NAD(P)-bd_dom domain-containing protein); WR25_13668 (NAD(P)-bd_dom domain-containing protein); WR25_02551 (UDP-glucose 6-dehydrogenase); WR25_17032 (NAD(P)-bd_dom domain-containing protein); WR25_18431 (UDPG_MGDP_dh_C domain-containing protein)
Glucuronidation, and UDP-D-xylose metabolic process: WR25_22398 (NAD(P)-bd_dom domain-containing protein); WR25_10420 (Uncharacterized protein); WR25_03870 (UTP--glucose-1-phosphate uridylyltransferase); WR25_18785 (NAD(P)-bd_dom domain-containing protein); WR25_05898 (Epimerase domain-containing protein); WR25_21094 (UTP--glucose-1-phosphate uridylyltransferase); WR25_13668 (NAD(P)-bd_dom domain-containing protein); WR25_02551 (UDP-glucose 6-dehydrogenase); WR25_17032 (NAD(P)-bd_dom domain-containing protein); WR25_18431 (UDPG_MGDP_dh_C domain-containing protein)
Glucuronidation, and UDP-D-xylose metabolic process: WR25_10420 (Uncharacterized protein); WR25_18785 (NAD(P)-bd_dom domain-containing protein); WR25_21094 (UTP--glucose-1-phosphate uridylyltransferase); WR25_17032 (NAD(P)-bd_dom domain-containing protein); WR25_18431 (UDPG_MGDP_dh_C domain-containing protein)
Glucuronidation, and UDP-D-xylose metabolic process: WR25_22398 (NAD(P)-bd_dom domain-containing protein); WR25_03870 (UTP--glucose-1-phosphate uridylyltransferase); WR25_05898 (Epimerase domain-containing protein); WR25_13668 (NAD(P)-bd_dom domain-containing protein); WR25_02551 (UDP-glucose 6-dehydrogenase)
Hexapeptide repeat, and Phosphomannomutase activity: WR25_24624 (Uncharacterized protein); WR25_20423 (NTP_transferase domain-containing protein); WR25_10489 (NTP_transferase domain-containing protein); WR25_03044 (Phosphomannomutase); WR25_25948 (Uncharacterized protein)
Cell septum, and UDP-sugar pyrophosphorylase: WR25_11636 (Uncharacterized protein); WR25_11635 (Uncharacterized protein); WR25_26342 (Uncharacterized protein); WR25_01133 (Uncharacterized protein); WR25_01904 (Uncharacterized protein); WR25_20899 (Uncharacterized protein); WR25_18349 (Uncharacterized protein)
GDP-fucose biosynthesis: WR25_14069 (Epimerase domain-containing protein); WR25_02967 (Uncharacterized protein); WR25_15177 (Fucokinase domain-containing protein); WR25_16690 (GHMP_kinases_N domain-containing protein); WR25_06110 (NAD(P)-bd_dom domain-containing protein)
Glycogen metabolism, and Glycosyl transferase, family 1: WR25_08882 (Alpha-1,4 glucan phosphorylase); WR25_13534 (Uncharacterized protein); WR25_13522 (Uncharacterized protein); WR25_17368 (Alpha-1,4 glucan phosphorylase); WR25_26080 (Uncharacterized protein); WR25_09667 (Uncharacterized protein); WR25_05392 (Alpha-1,4 glucan phosphorylase); WR25_12616 (Glyco_trans_4-like_N domain-containing protein); WR25_00028 (Uncharacterized protein); WR25_15321 (Uncharacterized protein); WR25_11684 (Uncharacterized protein); WR25_26053 (Uncharacterized protein); WR25_10320 (Glycos_transf_1 domain-containing protein); WR25_14564 (CBM21 domain-containing protein); WR25_08198 (Glycogen [starch] synthase); WR25_22844 (Aamy domain-containing protein); WR25_09830 (Aamy domain-containing protein); WR25_00947 (Uncharacterized protein); WR25_03741 (Glycogen [starch] synthase); WR25_14748 (Uncharacterized protein); WR25_20466 (Alpha-amylase_C domain-containing protein)
Glycogen metabolism: WR25_08882 (Alpha-1,4 glucan phosphorylase); WR25_13534 (Uncharacterized protein); WR25_17368 (Alpha-1,4 glucan phosphorylase); WR25_26080 (Uncharacterized protein); WR25_05392 (Alpha-1,4 glucan phosphorylase); WR25_00028 (Uncharacterized protein); WR25_15321 (Uncharacterized protein); WR25_11684 (Uncharacterized protein); WR25_26053 (Uncharacterized protein); WR25_08198 (Glycogen [starch] synthase); WR25_22844 (Aamy domain-containing protein); WR25_09830 (Aamy domain-containing protein); WR25_03741 (Glycogen [starch] synthase); WR25_20466 (Alpha-amylase_C domain-containing protein)
Glycogen synthesis, and Carbohydrate phosphorylase: WR25_17368 (Alpha-1,4 glucan phosphorylase); WR25_26080 (Uncharacterized protein); WR25_05392 (Alpha-1,4 glucan phosphorylase); WR25_15321 (Uncharacterized protein); WR25_09830 (Aamy domain-containing protein); WR25_03741 (Glycogen [starch] synthase); WR25_20466 (Alpha-amylase_C domain-containing protein)
Glycogen metabolism: WR25_08882 (Alpha-1,4 glucan phosphorylase); WR25_13534 (Uncharacterized protein); WR25_00028 (Uncharacterized protein); WR25_08198 (Glycogen [starch] synthase); WR25_22844 (Aamy domain-containing protein)
N-Glycan biosynthesis: WR25_13394 (Dol-P-Glc:Glc(2)Man(9)GlcNAc(2)-PP-Dol alpha-1,2-glucosyltransferase); WR25_15757 (Uncharacterized protein); WR25_19054 (Methyltransf_11 domain-containing protein); WR25_08562 (Major sperm protein); WR25_06320 (Mannosyltransferase); WR25_01043 (Dolichol-phosphate mannosyltransferase subunit 3); WR25_09446 (Mannosyltransferase); WR25_12480 (Glyco_trans_2-like domain-containing protein); WR25_20237 (Uncharacterized protein); WR25_04036 (Mannosyltransferase); WR25_21197 (Alpha-1,3-glucosyltransferase); WR25_05210 (Uncharacterized protein); WR25_02179 (Glyco_trans_2-like domain-containing protein); WR25_23668 (Uncharacterized protein); WR25_25268 (Uncharacterized protein); WR25_17076 (Purple acid phosphatase); WR25_03076 (Major sperm protein); WR25_17707 (Dolichol-phosphate mannosyltransferase subunit 1); WR25_00955 (Uncharacterized protein); WR25_21702 (Alpha-1,3-glucosyltransferase); WR25_21183 (Glyco_trans_2-like domain-containing protein); WR25_04580 (Uncharacterized protein); WR25_19659 (Mannosyltransferase); WR25_11211 (Dolichol-phosphate mannosyltransferase subunit 1); WR25_27173 (Methyltransf_11 domain-containing protein); WR25_21874 (MSP domain-containing protein); WR25_14033 (Uncharacterized protein)
Mixed, incl. GPI mannosyltransferase, and Synthesis of dolichyl-phosphate-glucose: WR25_13394 (Dol-P-Glc:Glc(2)Man(9)GlcNAc(2)-PP-Dol alpha-1,2-glucosyltransferase); WR25_19054 (Methyltransf_11 domain-containing protein); WR25_08562 (Major sperm protein); WR25_06320 (Mannosyltransferase); WR25_09446 (Mannosyltransferase); WR25_12480 (Glyco_trans_2-like domain-containing protein); WR25_04036 (Mannosyltransferase); WR25_21197 (Alpha-1,3-glucosyltransferase); WR25_02179 (Glyco_trans_2-like domain-containing protein); WR25_17076 (Purple acid phosphatase); WR25_21702 (Alpha-1,3-glucosyltransferase); WR25_21183 (Glyco_trans_2-like domain-containing protein); WR25_19659 (Mannosyltransferase); WR25_27173 (Methyltransf_11 domain-containing protein); WR25_21874 (MSP domain-containing protein)
Mixed, incl. Glycosyl transferase, ALG6/ALG8, and GPI mannosyltransferase: WR25_13394 (Dol-P-Glc:Glc(2)Man(9)GlcNAc(2)-PP-Dol alpha-1,2-glucosyltransferase); WR25_19054 (Methyltransf_11 domain-containing protein); WR25_08562 (Major sperm protein); WR25_09446 (Mannosyltransferase); WR25_21197 (Alpha-1,3-glucosyltransferase); WR25_17076 (Purple acid phosphatase); WR25_19659 (Mannosyltransferase); WR25_21874 (MSP domain-containing protein)
Common central domain of tyrosinase: WR25_25768 (Tyrosinase_Cu-bd domain-containing protein); WR25_22495 (Tyrosinase_Cu-bd domain-containing protein); WR25_01310 (Tyrosinase_Cu-bd domain-containing protein); WR25_24764 (ShKT domain-containing protein); WR25_03176 (Uncharacterized protein)
Glycosyltransferase like family 2, and GPI mannosyltransferase: WR25_06320 (Mannosyltransferase); WR25_12480 (Glyco_trans_2-like domain-containing protein); WR25_04036 (Mannosyltransferase); WR25_02179 (Glyco_trans_2-like domain-containing protein); WR25_21702 (Alpha-1,3-glucosyltransferase); WR25_21183 (Glyco_trans_2-like domain-containing protein); WR25_27173 (Methyltransf_11 domain-containing protein)
Mixed, incl. DPM1-like, and Glycosyl transferase family 4: WR25_15757 (Uncharacterized protein); WR25_01043 (Dolichol-phosphate mannosyltransferase subunit 3); WR25_20237 (Uncharacterized protein); WR25_05210 (Uncharacterized protein); WR25_23668 (Uncharacterized protein); WR25_25268 (Uncharacterized protein); WR25_03076 (Major sperm protein); WR25_17707 (Dolichol-phosphate mannosyltransferase subunit 1); WR25_00955 (Uncharacterized protein); WR25_04580 (Uncharacterized protein); WR25_11211 (Dolichol-phosphate mannosyltransferase subunit 1); WR25_14033 (Uncharacterized protein)
Oligosaccharide-lipid intermediate biosynthetic process: WR25_15757 (Uncharacterized protein); WR25_20237 (Uncharacterized protein); WR25_05210 (Uncharacterized protein); WR25_00955 (Uncharacterized protein); WR25_04580 (Uncharacterized protein)
Mixed, incl. Synthesis of UDP-N-acetyl-glucosamine, and HAD hydrolase, subfamily IA: WR25_04115 (Uncharacterized protein); WR25_07691 (Glucosamine-6-phosphate isomerase); WR25_10764 (Uncharacterized protein); WR25_16991 (Glucosamine 6-phosphate N-acetyltransferase); WR25_16732 (Uncharacterized protein); WR25_12317 (Flavokinase domain-containing protein); WR25_19482 (Uncharacterized protein); WR25_06691 (Uncharacterized protein); WR25_06692 (Uncharacterized protein); WR25_02674 (Uncharacterized protein); WR25_24099 (Uncharacterized protein); WR25_15364 (Uncharacterized protein); WR25_16221 (SIS domain-containing protein); WR25_18275 (Uncharacterized protein); WR25_10231 (Uncharacterized protein); WR25_14257 (Uncharacterized protein); WR25_23074 (Uncharacterized protein); WR25_23073 (Amidohydro-rel domain-containing protein); WR25_18474 (Uncharacterized protein); WR25_03954 (Uncharacterized protein); WR25_23983 (PAPS_reduct domain-containing protein); WR25_00249 (Uncharacterized protein); WR25_09324 (Uncharacterized protein); WR25_04713 (Uncharacterized protein); WR25_17499 (Uncharacterized protein); WR25_16127 (Phosphotransferase); WR25_26320 (Uncharacterized protein); WR25_26624 (Phosphotransferase); WR25_16873 (Uncharacterized protein); WR25_21766 (Uncharacterized protein); WR25_15872 (Uncharacterized protein); WR25_14585 (Glucosamine 6-phosphate N-acetyltransferase); WR25_03032 (Flavokinase domain-containing protein); WR25_14594 (Uncharacterized protein)
